Ascorbate and aldarate metabolism in Rhodococcus equi 103S
Subsystem of AGORA2 Rhodococcus equi 103S, a genome-scale metabolic model of Rhodococcus equi 103S, version 2.01. It holds 4 reactions and 5 genes.

1. galactarate dehydratase (GALCTD), EC 4.2.1.42
   D-Galactarate → 5-Dehydro-4-deoxy-D-glucarate + H2O  (cytosol)
   Genes: REQ_RS01195 or WP_005516265.1 or REQ_RS12760
   MetaNetX MNXR2498

2. L-gulono-1,4-lactone oxidase (EC 1.1.3.8) (GULLACO)
   L-ascorbate + H+ ⇌ L-xylo-Hexulonolactone  (cytosol)
   Genes: REQ_RS07300
   MetaNetX MNXR93671

3. L-gulono-1,4-lactone oxidase (EC 1.1.3.8) (GULLACOX)
   L-gulono-1,4-lactone + O2 → Hydrogen peroxide + L-xylo-Hexulonolactone  (cytosol)
   Genes: REQ_RS07300
   MetaNetX MNXR5634

4. L-Gulono-1,4-lactone lactonohydrolase (LGCN14LACH)
   L-gulono-1,4-lactone + H2O ⇌ L-gulonate + H+  (cytosol)
   Genes: WP_013415249.1

Genes: REQ_RS01195, WP_005516265.1, REQ_RS12760, REQ_RS07300, WP_013415249.1